Glycogen biosynthesis in Electrophorus electricus

Class: Glycan biosynthesis. Proteins placed by automatic annotation (unreviewed entries).

Member: glycogen(starch) synthase (EC 2.4.1.11). Genes: LMBRD2 (A0A4W4DSU8), GYS2 (A0A4W4FAT5)
  [(1->4)-alpha-D-glucosyl](n) + UDP-alpha-D-glucose = [(1->4)-alpha-D-glucosyl](n+1) + UDP + H(+) [RHEA:18549]
Member: UTP--glucose-1-phosphate uridylyltransferase (EC 2.7.7.9). Genes: ugp2b (A0A4W4EGE1), ugp2a (A0A4W4GE56)
  alpha-D-glucose 1-phosphate + UTP + H(+) = UDP-alpha-D-glucose + diphosphate [RHEA:19889]
